CTSG
Organism: Gallus gallus

Receptors in cell-cell communication lists:
1. CHRM3 (Muscarinic acetylcholine receptor M3): listed by ConnectomeDB2025; inferred from the human pair; PMID 11665980
2. CMKLR1: listed by ConnectomeDB2025; inferred from the human pair; PMID 15210802
3. IGF2R: listed by ConnectomeDB2025; inferred from the human pair; PMID 11081635